One CAZy family.
Activities in Family: Modules of approx. 40-60 residues. The majority of these modules is found among chitinases where the function is chitin-binding. Distantly related to the CBM5 family.

Name of this entry: Carbohydrate-Binding Module family CBM12.